# Glycosylphosphatidylinositol (GPI)-anchor biosynthesis - Cricetulus griseus (Chinese hamster)
KEGG pathway cge00563
Organism: Cricetulus griseus (Chinese hamster) (Eukaryotes > Animals > Mammals > Rodents)
The steps and any description are KEGG's general ones. This genome's genes are matched to them by orthology.
Class: Metabolism > Glycan biosynthesis and metabolism

Cell surface proteins can be attached to the cell membrane via the glycolipid structure called glycosylphosphatidylinositol (GPI) anchor. Hundreds of GPI-anchored proteins have been identified in many eukaryotes ranging from protozoa and fungi to mammals. All protein-linked GPI anchors share a common core structure, characterized by the substructure Man (a1-4) GlcN (a1-6) myo-inositol-1P-lipid. Biosynthesis of GPI anchors proceeds in three stages: (i) preassembly of a GPI precursor in the ER membrane, (ii) attachment of the GPI to the C-terminus of a newly synthesized protein in the lumen of the ER, and (iii) lipid remodeling and/or carbohydrate side-chain modifications in the ER and the Golgi. Defects of GPI anchor biosynthesis gene result in a genetic disorder, paroxysmal nocturnal hemoglobinuria.

GPI-anchor biosynthesis, core oligosaccharide (module M00065, complete in this genome)
(1) 1-Phosphatidyl-D-myo-inositol => (GlcNAc)1 (Ino-P)1. UDP-N-acetyl-D-glucosamine + 1-Phosphatidyl-D-myo-inositol <=> UDP + G00143 (R05916, EC 2.4.1.198). Catalysed by phosphatidylinositol N-acetylglucosaminyltransferase subunit A: Piga (100773712), 103164275; phosphatidylinositol N-acetylglucosaminyltransferase subunit H: Pigh (100760756); phosphatidylinositol N-acetylglucosaminyltransferase subunit C: Pigc (100772999); phosphatidylinositol N-acetylglucosaminyltransferase subunit Q: Pigq (100769477); phosphatidylinositol N-acetylglucosaminyltransferase subunit P: Pigp (100752242), 100769454; dolichol phosphate-mannose biosynthesis regulatory protein: Dpm2 (100689294); phosphatidylinositol N-acetylglucosaminyltransferase subunit Y: Pigy (100752710), 100756881.
(2) (GlcNAc)1 (Ino-P)1 => (GlcN)1 (Ino-P)1. G00143 + H2O <=> G00144 + Acetate (R05917, EC 3.5.1.89). Catalysed by N-acetylglucosaminylphosphatidylinositol deacetylase: Pigl (100752487).
(3) (GlcN)1 (Ino-P)1 => (GlcN)1 (Ino(acyl)-P)1. G00144 + Palmitoyl-CoA <=> G00145 + CoA (R05918, EC 2.3.-.-). Catalysed by glucosaminylphosphatidylinositol acyltransferase: Pigw (100759511).
(4) (GlcN)1 (Ino(acyl)-P)1 => (GlcN)1 (Ino(acyl)-P)1 (Man)1. Dolichyl phosphate D-mannose + G00145 <=> Dolichyl phosphate + G00146 (R05919, EC 2.4.1.-). Catalysed by GPI mannosyltransferase 1 subunit M: Pigm (100764842); GPI mannosyltransferase 1 subunit X: Pigx (100761026).
(5) (GlcN)1 (Ino(acyl)-P)1 (Man)1 <=> (GlcN)1 (Ino(acyl)-P)1 (Man)2. G00146 + Dolichyl phosphate D-mannose <=> G13128 + Dolichyl phosphate (R12350, EC 2.4.1.-). Catalysed by GPI mannosyltransferase 2: Pigv (100770177).
(6) (GlcN)1 (Ino(acyl)-P)1 (Man)2 <=> (GlcN)1 (Ino(acyl)-P)1 (Man)2 (EtN)1 (P)1. G13128 + Phosphatidylethanolamine <=> G00148 + 1,2-Diacyl-sn-glycerol (R12351, EC 2.7.-.-). Catalysed by GPI ethanolamine phosphate transferase 1: Pign (100751357).
(7) (GlcN)1 (Ino(acyl)-P)1 (Man)2 (EtN)1 (P)1 => (GlcN)1 (Ino(acyl)-P)1 (Man)3 (EtN)1 (P)1. Dolichyl phosphate D-mannose + G00148 <=> Dolichyl phosphate + G00149 (R05922, EC 2.4.1.-). Catalysed by GPI mannosyltransferase 3: Pigb (100768002).
(8) (GlcN)1 (Ino(acyl)-P)1 (Man)3 (EtN)1 (P)1 => (GlcN)1 (Ino(acyl)-P)1 (Man)3 (EtN)2 (P)2. Phosphatidylethanolamine + G00149 <=> 1,2-Diacyl-sn-glycerol + G13044 (R08107, EC 2.7.-.-). Catalysed by GPI ethanolamine phosphate transferase 2/3 subunit F: Pigf (100764893); GPI ethanolamine phosphate transferase 3 subunit O: Pigo (100774971).
(9) (GlcN)1 (Ino(acyl)-P)1 (Man)3 (EtN)2 (P)2 => (GlcN)1 (Ino(acyl)-P)1 (Man)3 (EtN)3 (P)3. Phosphatidylethanolamine + G13044 <=> 1,2-Diacyl-sn-glycerol + G13152 (R12702, EC 2.7.-.-). Catalysed by GPI ethanolamine phosphate transferase 2/3 subunit F: Pigf; ethanolamine phosphate transferase 2 subunit G: Pigg (100765524).

GPI-anchor remodeling (module M00983, complete in this genome)
(1) C22970 => C22971. C22970 + H2O <=> C22971 + Hexadecanoic acid (R13398, EC 3.-.-.-). Catalysed by GPI inositol-deacylase: Pgap1 (100761032).
(2) C22971 => C22963. C22971 + H2O <=> C22963 + Ethanolamine phosphate (R13399, EC 3.1.-.-). Catalysed by ethanolamine phosphate phosphodiesterase: Mppe1 (100689457).
(3) C22963 => C22964. C22963 + H2O <=> C22964 + Unsaturated fatty acid (R13394, EC 3.1.1.-). Catalysed by post-GPI attachment to proteins factor 3: Pgap3 (100689454).
(4) C22964 => C22965. C22964 + Stearoyl-CoA <=> C22965 + CoA (R13396, EC 2.3.1.-). Catalysed by post-GPI attachment to proteins factor 2: Pgap2 (100689385).

Further reactions
(GlcN)1 (Ino-P)1 => 6-(alpha-D-glucosaminyl)-1D-myo-inositol. G00144 + H2O <=> 6-(alpha-D-glucosaminyl)-1D-myo-inositol + Phosphatidate (R06623, EC 3.1.4.50). Catalysed by glycosylphosphatidylinositol phospholipase D: Gpld1 (100759513).
Dolichyl phosphate D-mannose + (GlcN)1 (Ino(acyl)-P)1 (Man)3 (EtN)1 (P)1 => (GlcN)1 (Ino(acyl)-P)1 (Man)4 (EtN)1 (P)1. Dolichyl phosphate D-mannose + G00149 <=> Dolichyl phosphate + G00140 (R07129, EC 2.4.1.-). Catalysed by GPI mannosyltransferase 4: Pigz (100750622).
(GlcN)1 (Ino(acyl)-P)1 (Man)4 (EtN)1 (P)1 + Phosphatidylethanolamine => (GlcN)1 (Ino(acyl)-P)1 (Man)4 (EtN)2 (P)2. Phosphatidylethanolamine + G00140 <=> 1,2-Diacyl-sn-glycerol + G00141 (R05923, EC 2.7.-.-). Catalysed by GPI ethanolamine phosphate transferase 2/3 subunit F: Pigf; GPI ethanolamine phosphate transferase 3 subunit O: Pigo.
(GlcN)1 (Ino(acyl)-P)1 (Man)4 (EtN)2 (P)2 + Phosphatidylethanolamine => (GlcN)1 (Ino(acyl)-P)1 (Man)4 (EtN)3 (P)3. Phosphatidylethanolamine + G00141 <=> 1,2-Diacyl-sn-glycerol + G00151 (R05924, EC 2.7.-.-). Catalysed by GPI ethanolamine phosphate transferase 2/3 subunit F: Pigf; ethanolamine phosphate transferase 2 subunit G: Pigg.
C22972 => Hexadecanoic acid + C22966. C22972 + H2O <=> C22966 + Hexadecanoic acid (R12687, EC 3.-.-.-). Catalysed by GPI inositol-deacylase: Pgap1.
C22966 => C22967. C22966 + H2O <=> C22967 + Unsaturated fatty acid (R13395, EC 3.1.1.-). Catalysed by post-GPI attachment to proteins factor 3: Pgap3.
(GlcN)1 (Man)3 (EtN)2 (P)2 (protein)1 (Ino-P)1 => (GalNAc)1 (GlcN)1 (Man)3 (EtN)2 (P)2 (protein)1 (Ino-P)1. UDP-N-acetyl-D-galactosamine + G13046 <=> UDP + G13350 (R13390). Catalysed by post-GPI attachment to proteins factor 4: Pgap4 (100754890).
(GalNAc)1 (GlcN)1 (Man)3 (EtN)2 (P)2 (protein)1 (Ino-P)1 => (Gal)1 (GalNAc)1 (GlcN)1 (Man)3 (EtN)2 (P)2 (protein)1 (Ino-P)1. UDP-D-galactose + G13350 <=> UDP + G13351 (R13391, EC 2.4.1.62). Catalysed by ganglioside galactosyltransferase: B3galt4 (100751197).

Other genes on the map
Gpaa1 (100766326): glycosylphosphatidylinositol anchor attachment 1 protein isoform X1 [K05289]
Pigk (100761996): GPI-anchor transamidase isoform X3 [K05290]
Pigs (100761041): GPI transamidase component PIG-S [K05291]
Pigt (100765538): GPI transamidase component PIG-T isoform X3 [K05292]
Pigu (100689380): phosphatidylinositol glycan anchor biosynthesis class U protein precursor [K05293]

Modules complete in this genome
GPI-anchor biosynthesis, core oligosaccharide (M00065)
GPI-anchor remodeling (M00983)
